DTTP biosynthesis in Globicatella sulfidifaciens DSM 15739

Class: Pyrimidine metabolism. Proteins placed by automatic annotation (unreviewed entries).

Member: thymidylate synthase (EC 2.1.1.45). Genes: thyA (SAMN02746011_01233, A0A1T4LVR3)
  dUMP + (6R)-5,10-methylene-5,6,7,8-tetrahydrofolate = 7,8-dihydrofolate + dTMP [RHEA:12104]
